Organism: Candidatus Macondimonas diazotrophica. Proteins placed by automatic annotation (unreviewed entries).

Sub-pathway: protoheme from protoporphyrin-IX
Step 1 of 1: protoporphyrin ferrochelatase (EC 4.98.1.1); coproporphyrin ferrochelatase (EC 4.99.1.9). Genes: hemH (E4680_00425, A0A4Z0FBZ4)
  heme b + 2 H(+) = protoporphyrin IX + Fe(2+) [RHEA:22584]
  Fe-coproporphyrin III + 2 H(+) = coproporphyrin III + Fe(2+) [RHEA:49572]

Pathway: protoheme biosynthesis (porphyrin-containing compound metabolism) in Candidatus Macondimonas diazotrophica.
